L-homocysteine biosynthesis in Agaricus bisporus var. burnettii JB137-S8

Class: Amino-acid biosynthesis. Proteins placed by automatic annotation (unreviewed entries).

Sub-pathway: L-homocysteine from S-adenosyl-L-homocysteine
Step 1 of 1: adenosylhomocysteinase (EC 3.13.2.1). Genes: AGABI1DRAFT_87567 (K5WY97), AGABI1DRAFT_109172 (K5WYA1)
  S-adenosyl-L-homocysteine + H2O = L-homocysteine + adenosine [RHEA:21708]
